Entner-Doudoroff pathway in Morganella psychrotolerans

Class: Carbohydrate metabolism. Proteins placed by automatic annotation (unreviewed entries).

Member: phosphogluconate dehydratase (EC 4.2.1.12). Genes: edd (AYY18_17135, A0A1B8HRN2)
  6-phospho-D-gluconate = 2-dehydro-3-deoxy-6-phospho-D-gluconate + H2O [RHEA:17277]
